Organism: Micromonospora orduensis. Proteins placed by automatic annotation (unreviewed entries).

Sub-pathway: isopentenyl diphosphate from 1-deoxy-D-xylulose 5-phosphate
Step 1 of 6: 1-deoxy-D-xylulose-5-phosphate reductoisomerase (EC 1.1.1.267). Genes: dxr (FHG89_23710, A0A5C4QED3)
  2-C-methyl-D-erythritol 4-phosphate + NADP(+) = 1-deoxy-D-xylulose 5-phosphate + NADPH + H(+) [RHEA:13717]
Step 2 of 6: 2-C-methyl-D-erythritol 4-phosphate cytidylyltransferase (EC 2.7.7.60). Genes: ispD (FHG89_09355, A0A5C4QVN7), ispD (FHG89_04365, A0A5C4QY91)
  2-C-methyl-D-erythritol 4-phosphate + CTP + H(+) = 4-CDP-2-C-methyl-D-erythritol + diphosphate [RHEA:13429]
Step 3 of 6: 4-(cytidine 5'-diphospho)-2-C-methyl-D-erythritol kinase (EC 2.7.1.148). Genes: ispE (FHG89_10485, A0A5C4QSB5)
  4-CDP-2-C-methyl-D-erythritol + ATP = 4-CDP-2-C-methyl-D-erythritol 2-phosphate + ADP + H(+) [RHEA:18437]
Step 4 of 6: 2-C-methyl-D-erythritol 2,4-cyclodiphosphate synthase (EC 4.6.1.12). Genes: ispF (FHG89_04370, A0A5C4QYA8)
  4-CDP-2-C-methyl-D-erythritol 2-phosphate = 2-C-methyl-D-erythritol 2,4-cyclic diphosphate + CMP [RHEA:23864]
Step 5 of 6: (E)-4-hydroxy-3-methylbut-2-enyl-diphosphate synthase (flavodoxin) (EC 1.17.7.3). Genes: ispG (FHG89_23720, A0A5C4QKC0)
  (2E)-4-hydroxy-3-methylbut-2-enyl diphosphate + oxidized [flavodoxin] + H2O + 2 H(+) = 2-C-methyl-D-erythritol 2,4-cyclic diphosphate + reduced [flavodoxin] [RHEA:43604]
Step 6 of 6: 4-hydroxy-3-methylbut-2-enyl diphosphate reductase (EC 1.17.7.4). Genes: ispH (FHG89_15575, A0A5C4QSW4)
  isopentenyl diphosphate + 2 oxidized [2Fe-2S]-[ferredoxin] + H2O = (2E)-4-hydroxy-3-methylbut-2-enyl diphosphate + 2 reduced [2Fe-2S]-[ferredoxin] + 2 H(+) [RHEA:24488]
  dimethylallyl diphosphate + 2 oxidized [2Fe-2S]-[ferredoxin] + H2O = (2E)-4-hydroxy-3-methylbut-2-enyl diphosphate + 2 reduced [2Fe-2S]-[ferredoxin] + 2 H(+) [RHEA:24825]

Pathway: isopentenyl diphosphate biosynthesis via DXP pathway (isoprenoid biosynthesis) in Micromonospora orduensis.
